Dorso-ventral axis formation - Bactrocera dorsalis (oriental fruit fly)
KEGG pathway bdr04320
Organism: Bactrocera dorsalis (oriental fruit fly) (Eukaryotes > Animals > Insects > Diptera)
Projected from a reference pathway through KEGG orthologs, so not all of it need apply to this organism.
Class: Organismal Systems > Development and regeneration

## Interactions and regulation (reference wiring, genes placed by orthology)
aos inhibits Egfr.
Egfr activates drk.
105226448 [RHO]/105226508 [RHO] acts indirectly on Egfr.
Sos binds drk.
Ras85D binds drk.
Ras85D activates 105230355 [BRAF].
105230355 [BRAF] phosphorylates Dsor1.
Dsor1 phosphorylates rl.
rl phosphorylates pnt.
rl inhibits aop and Cf2.
pnt inhibits br.
spir/125776215 [SPIR] activates fs(1)K10.
fs(1)K10 acts indirectly on sqd.

## Genes
Egfr (105222837): epidermal growth factor receptor isoform X1 [K04361; EC 2.7.10.1]
drk (105225067): growth factor receptor-bound protein 2 [K04364]
Sos (105223728): protein son of sevenless [K03099]
Ras85D (105229606): ras-like protein 1 [K07827]
105230355: raf homolog serine/threonine-protein kinase Raf [K04365; EC 2.7.11.1]
Dsor1 (105224141): dual specificity mitogen-activated protein kinase kinase dSOR1 isoform X1 [K04368; EC 2.7.12.2]
rl (105223761): mitogen-activated protein kinase ERK-A [K04371; EC 2.7.11.24]
aop (105228744): ets DNA-binding protein pokkuri [K03211]
Cf2 (105231239): chorion transcription factor Cf2 isoform X1 [K02215]
105226448: protein rhomboid [K23461; EC 3.4.21.105]
105226508: protein rhomboid-like [K23461; EC 3.4.21.105]
pnt (115066544): ETS-like protein pointed isoform X2 [K02678]
br (105228220): broad-complex core protein isoforms 1/2/3/4/5 isoform X2 [K02174]
aos (105226487): protein giant-lens [K02104]
N (105233530): neurogenic locus Notch protein [K02599]
105223250: beta-1,4-mannosyltransferase egh [K02359; EC 2.4.1.-]
105228128: beta-1,3-galactosyltransferase brn [K02175; EC 2.4.1.62, 2.4.1.-]
orb (105231889): uncharacterized protein LOC105231889 [K02602]
piwi (105225888): protein piwi [K02156]
105226096: protein argonaute-3 [K02156]
aub (105230567): protein aubergine [K02156]
sqd (105232768): RNA-binding protein squid isoform X1 [K03102]
105223795: CUGBP Elav-like family member 2 isoform X1 [K02177]
fs(1)K10 (105233480): DNA-binding protein K10 [K02524]
spir (105229245): protein spire [K02098]
125776215: protein spire-like [K02098]
